Organism: Halopiger aswanensis. Proteins placed by automatic annotation (unreviewed entries).

Sub-pathway: L-valine from pyruvate
Step 1 of 4: acetolactate synthase (EC 2.2.1.6). Genes: ATJ93_1031 (A0A419WRB3)
  2 pyruvate + H(+) = (2S)-2-acetolactate + CO2 [RHEA:25249]
Step 2 of 4: ketol-acid reductoisomerase (NADP(+)) (EC 1.1.1.86); ketol-acid reductoisomerase [NAD(P)(+)] (EC 1.1.1.383); ketol-acid reductoisomerase (NAD(+)) (EC 1.1.1.382). Genes: ilvC (ATJ93_1029, A0A3R7GYK2), ilvC (ATJ93_4531, A0A3R7KIG7)
  (2R)-2,3-dihydroxy-3-methylbutanoate + NADP(+) = (2S)-2-acetolactate + NADPH + H(+) [RHEA:22068]
  (2R,3R)-2,3-dihydroxy-3-methylpentanoate + NADP(+) = (S)-2-ethyl-2-hydroxy-3-oxobutanoate + NADPH + H(+) [RHEA:13493]
  (2R)-2,3-dihydroxy-3-methylbutanoate + NAD(+) = (2S)-2-acetolactate + NADH + H(+) [RHEA:30627]
Step 3 of 4: dihydroxy-acid dehydratase (EC 4.2.1.9). Genes: ilvD (ATJ93_0670, A0A3R7HZL0)
  (2R)-2,3-dihydroxy-3-methylbutanoate = 3-methyl-2-oxobutanoate + H2O [RHEA:24809]
  (2R,3R)-2,3-dihydroxy-3-methylpentanoate = (S)-3-methyl-2-oxopentanoate + H2O [RHEA:27694]
Step 4 of 4: branched-chain-amino-acid transaminase (EC 2.6.1.42). Genes: ilvE (ATJ93_1131, A0A419WRS9)
  L-valine + 2-oxoglutarate = 3-methyl-2-oxobutanoate + L-glutamate [RHEA:24813]
  L-leucine + 2-oxoglutarate = 4-methyl-2-oxopentanoate + L-glutamate [RHEA:18321]
  L-isoleucine + 2-oxoglutarate = (S)-3-methyl-2-oxopentanoate + L-glutamate [RHEA:24801]

Not placed at a step:
Other members. Genes: ATJ93_1030 (A0A3R7DCI3)

Pathway: L-valine biosynthesis (amino-acid biosynthesis) in Halopiger aswanensis.
